Entner-Doudoroff pathway in Flocculibacter collagenilyticus SM1988

Genome GCF_016469335.1 (Gammaproteobacteria); 1 of 1 orthologous groups present.

- Eda, 2-keto-3-deoxy-6-phosphogluconate aldolase (COG0800; EC 4.1.2.14): HUU81_RS07930 (WP_199611681.1, 211 aa)
  2-dehydro-3-deoxy-6-phospho-D-gluconate = D-glyceraldehyde 3-phosphate + pyruvate
